Arginine biosynthesis - Kingella potus
KEGG pathway kpot00220
Organism: Kingella potus (Prokaryotes > Bacteria > Betaproteobacteria > Kingella)
Projected from a reference pathway through KEGG orthologs, so not all of it need apply to this organism.
Class: Metabolism > Amino acid metabolism

## Arginine biosynthesis, ornithine => arginine (module M00844, partly present)
1) Carbamoyl phosphate + L-Ornithine => L-Citrulline. Carbamoyl phosphate + L-Ornithine <=> Orthophosphate + L-Citrulline (R01398, EC 2.1.3.3). Catalysed by ornithine carbamoyltransferase: argF (LVJ84_04415).
2) L-Citrulline + L-Aspartate => N-(L-Arginino)succinate. Reaction R01954. No gene is listed for this step.
3) N-(L-Arginino)succinate => L-Arginine + Fumarate. N-(L-Arginino)succinate <=> Fumarate + L-Arginine (R01086, EC 4.3.2.1). Catalysed by argininosuccinate lyase: argH (LVJ84_05290).

## Further reactions
* L-Glutamate => N-Acetyl-L-glutamate. Acetyl-CoA + L-Glutamate <=> CoA + N-Acetyl-L-glutamate (R00259, EC 2.3.1.1). Catalysed by amino-acid N-acetyltransferase: argA (LVJ84_09375).
* N-Acetyl-L-glutamate 5-phosphate => N-Acetyl-L-glutamate 5-semialdehyde. N-Acetyl-L-glutamate 5-semialdehyde + Orthophosphate + NADP+ <=> N-Acetyl-L-glutamate 5-phosphate + NADPH + H+ (R03443, EC 1.2.1.38). Catalysed by N-acetyl-gamma-glutamyl-phosphate reductase: argC (LVJ84_06555).
* L-Glutamine => Carbamoyl phosphate. 2 ATP + L-Glutamine + HCO3- + H2O <=> 2 ADP + Orthophosphate + L-Glutamate + Carbamoyl phosphate (R00575, EC 6.3.5.5). Catalysed by carbamoyl-phosphate synthase small subunit: carA (LVJ84_01005).
* L-Glutamate <=> Ammonia. L-Glutamate + NADP+ + H2O <=> 2-Oxoglutarate + Ammonia + NADPH + H+ (R00248, EC 1.4.1.4). Catalysed by glutamate dehydrogenase (NADP+): gdhA (LVJ84_06395).
* L-Glutamine => Ammonia. L-Glutamine + H2O <=> L-Glutamate + Ammonia (R00256, EC 6.3.5.5). Catalysed by carbamoyl-phosphate synthase small subunit: carA.
* 2-Oxoglutarate => L-Glutamate. L-Aspartate + 2-Oxoglutarate <=> Oxaloacetate + L-Glutamate (R00355, EC 2.6.1.1). Catalysed by aspartate aminotransferase: LVJ84_07785.
